Organism: Aquilegia oxysepala
Source: MapMan bin assignment (PLAZA 5.0)

Genes assigned to this bin (1):
- Aqoxy6G01728

MapMan bin: Protein homeostasis > proteolysis > metallopeptidase activities > carboxypeptidase activities > M14-class carboxypeptidase
Identifier: 19.4.5.7.1
Parent bin: Protein homeostasis > proteolysis > metallopeptidase activities > carboxypeptidase activities
